Organism: Uncinocarpus reesii 1704. Proteins placed by automatic annotation (unreviewed entries).

Sub-pathway: acetoacetyl-CoA from succinyl-CoA
Step 1 of 1: 3-oxoacid CoA-transferase (EC 2.8.3.5). Genes: UREG_05484 (C4JSP5)
  a 3-oxo acid + succinyl-CoA = a 3-oxoacyl-CoA + succinate [RHEA:24564]

Pathway: succinyl-CoA degradation (ketone metabolism) in Uncinocarpus reesii 1704.
